Organism: Tengunoibacter tsumagoiensis. Proteins placed by automatic annotation (unreviewed entries).

Sub-pathway: (S)-tetrahydrodipicolinate from L-aspartate
Step 1 of 4: aspartate kinase (EC 2.7.2.4). Genes: KTT_12640 (A0A401ZX01)
  L-aspartate + ATP = 4-phospho-L-aspartate + ADP [RHEA:23776]

Pathway: L-lysine biosynthesis via DAP pathway (amino-acid biosynthesis) in Tengunoibacter tsumagoiensis.
